CMP-3-deoxy-D-manno-octulosonate biosynthesis in Pedobacter miscanthi

Class: Nucleotide-sugar biosynthesis. Proteins placed by automatic annotation (unreviewed entries).

Sub-pathway: CMP-3-deoxy-D-manno-octulosonate from 3-deoxy-D-manno-octulosonate and CTP
Step 1 of 1: 3-deoxy-manno-octulosonate cytidylyltransferase (EC 2.7.7.38). Genes: kdsB (DRW42_22375, A0A366KNW1)
  3-deoxy-alpha-D-manno-oct-2-ulosonate + CTP = CMP-3-deoxy-beta-D-manno-octulosonate + diphosphate [RHEA:23448]
